A KEGG organism pathway
Organism: Croceicoccus marinus (Prokaryotes > Bacteria > Alphaproteobacteria > Croceicoccus)
Projected from a reference pathway through KEGG orthologs, so not all of it need apply to this organism.

Reactions:
UDP-N-acetyl-alpha-D-glucosamine => UDP-N-acetyl-3-(1-carboxyvinyl)-D-glucosamine. Phosphoenolpyruvate + UDP-N-acetyl-alpha-D-glucosamine <=> UDP-N-acetyl-3-(1-carboxyvinyl)-D-glucosamine + Orthophosphate (R00660, EC 2.5.1.7). Catalysed by UDP-N-acetylglucosamine 1-carboxyvinyltransferase: A9D14_12025.
UDP-N-acetyl-3-(1-carboxyvinyl)-D-glucosamine => UDP-N-acetylmuramate. UDP-N-acetylmuramate + NAD+ <=> UDP-N-acetyl-3-(1-carboxyvinyl)-D-glucosamine + NADH + H+ (R03191, EC 1.3.1.98). Catalysed by UDP-N-acetylmuramate dehydrogenase: A9D14_10405.
UDP-N-acetylmuramate => UDP-N-acetylmuramoyl-L-alanine. ATP + UDP-N-acetylmuramate + L-Alanine <=> ADP + Orthophosphate + UDP-N-acetylmuramoyl-L-alanine (R03193, EC 6.3.2.8). Catalysed by UDP-N-acetylmuramate--alanine ligase: A9D14_10210, A9D14_10410.
UDP-N-acetylmuramoyl-L-alanine => UDP-N-acetylmuramoyl-L-alanyl-D-glutamate. ATP + UDP-N-acetylmuramoyl-L-alanine + D-Glutamate <=> ADP + Orthophosphate + UDP-N-acetylmuramoyl-L-alanyl-D-glutamate (R02783, EC 6.3.2.9). Catalysed by UDP-N-acetylmuramoylalanine--D-glutamate ligase: A9D14_10425.
UDP-N-acetylmuramoyl-L-alanyl-gamma-D-glutamyl-L-lysine + D-Alanyl-D-alanine => UDPMurNAc(oyl-L-Ala-D-gamma-Glu-L-Lys-D-Ala-D-Ala). ATP + UDP-N-acetylmuramoyl-L-alanyl-gamma-D-glutamyl-L-lysine + D-Alanyl-D-alanine <=> ADP + Orthophosphate + UDPMurNAc(oyl-L-Ala-D-gamma-Glu-L-Lys-D-Ala-D-Ala) (R04573, EC 6.3.2.10). Catalysed by UDP-N-acetylmuramoyl-tripeptide--D-alanyl-D-alanine ligase: A9D14_07580.
UDPMurNAc(oyl-L-Ala-D-gamma-Glu-L-Lys-D-Ala-D-Ala) + di-trans,poly-cis-Undecaprenyl phosphate => MurAc(oyl-L-Ala-D-gamma-Glu-L-Lys-D-Ala-D-Ala)-diphospho-undecaprenol. UDPMurNAc(oyl-L-Ala-D-gamma-Glu-L-Lys-D-Ala-D-Ala) + di-trans,poly-cis-Undecaprenyl phosphate <=> UMP + MurAc(oyl-L-Ala-D-gamma-Glu-L-Lys-D-Ala-D-Ala)-diphospho-undecaprenol (R05629, EC 2.7.8.13). Catalysed by phospho-N-acetylmuramoyl-pentapeptide-transferase: A9D14_10430.
MurAc(oyl-L-Ala-D-gamma-Glu-L-Lys-D-Ala-D-Ala)-diphospho-undecaprenol => Undecaprenyl-diphospho-N-acetylmuramoyl-(N-acetylglucosamine)-L-alanyl-gamma-D-glutamyl-L-lysyl-D-alanyl-D-alanine. MurAc(oyl-L-Ala-D-gamma-Glu-L-Lys-D-Ala-D-Ala)-diphospho-undecaprenol + UDP-N-acetyl-alpha-D-glucosamine <=> Undecaprenyl-diphospho-N-acetylmuramoyl-(N-acetylglucosamine)-L-alanyl-gamma-D-glutamyl-L-lysyl-D-alanyl-D-alanine + UDP (R05662, EC 2.4.1.227). Catalysed by UDP-N-acetylglucosamine--N-acetylmuramyl-(pentapeptide) pyrophosphoryl-undecaprenol N-acetylglucosamine transferase: A9D14_10415.
UDP-N-acetylmuramoyl-L-alanyl-D-glutamate => UDP-N-acetylmuramoyl-L-alanyl-gamma-D-glutamyl-meso-2,6-diaminopimelate. ATP + UDP-N-acetylmuramoyl-L-alanyl-D-glutamate + meso-2,6-Diaminoheptanedioate <=> ADP + Orthophosphate + UDP-N-acetylmuramoyl-L-alanyl-gamma-D-glutamyl-meso-2,6-diaminopimelate (R02788, EC 6.3.2.13). Catalysed by UDP-N-acetylmuramoyl-L-alanyl-D-glutamate--2,6-diaminopimelate ligase: A9D14_10440.
UDP-N-acetylmuramoyl-L-alanyl-gamma-D-glutamyl-meso-2,6-diaminopimelate + D-Alanyl-D-alanine => UDP-N-acetylmuramoyl-L-alanyl-D-glutamyl-6-carboxy-L-lysyl-D-alanyl-D-alanine. ATP + UDP-N-acetylmuramoyl-L-alanyl-gamma-D-glutamyl-meso-2,6-diaminopimelate + D-Alanyl-D-alanine <=> ADP + Orthophosphate + UDP-N-acetylmuramoyl-L-alanyl-D-glutamyl-6-carboxy-L-lysyl-D-alanyl-D-alanine (R04617, EC 6.3.2.10). Catalysed by UDP-N-acetylmuramoyl-tripeptide--D-alanyl-D-alanine ligase: A9D14_07580.
UDP-N-acetylmuramoyl-L-alanyl-D-glutamyl-6-carboxy-L-lysyl-D-alanyl-D-alanine + di-trans,poly-cis-Undecaprenyl phosphate => Undecaprenyl-diphospho-N-acetylmuramoyl-L-alanyl-D-glutamyl-meso-2,6-diaminopimeloyl-D-alanyl-D-alanine. UDP-N-acetylmuramoyl-L-alanyl-D-glutamyl-6-carboxy-L-lysyl-D-alanyl-D-alanine + di-trans,poly-cis-Undecaprenyl phosphate <=> UMP + Undecaprenyl-diphospho-N-acetylmuramoyl-L-alanyl-D-glutamyl-meso-2,6-diaminopimeloyl-D-alanyl-D-alanine (R05630, EC 2.7.8.13). Catalysed by phospho-N-acetylmuramoyl-pentapeptide-transferase: A9D14_10430.
Undecaprenyl-diphospho-N-acetylmuramoyl-L-alanyl-D-glutamyl-meso-2,6-diaminopimeloyl-D-alanyl-D-alanine => Undecaprenyl-diphospho-N-acetylmuramoyl-(N-acetylglucosamine)-L-alanyl-D-glutamyl-meso-2,6-diaminopimeloyl-D-alanyl-D-alanine. Undecaprenyl-diphospho-N-acetylmuramoyl-L-alanyl-D-glutamyl-meso-2,6-diaminopimeloyl-D-alanyl-D-alanine + UDP-N-acetyl-alpha-D-glucosamine <=> Undecaprenyl-diphospho-N-acetylmuramoyl-(N-acetylglucosamine)-L-alanyl-D-glutamyl-meso-2,6-diaminopimeloyl-D-alanyl-D-alanine + UDP (R05032, EC 2.4.1.227). Catalysed by UDP-N-acetylglucosamine--N-acetylmuramyl-(pentapeptide) pyrophosphoryl-undecaprenol N-acetylglucosamine transferase: A9D14_10415.
UDP-N-acetyl-3-(1-carboxyvinyl)-D-glucosamine => UDP-N-acetylmuramate. UDP-N-acetylmuramate + NADP+ <=> UDP-N-acetyl-3-(1-carboxyvinyl)-D-glucosamine + NADPH + H+ (R03192, EC 1.3.1.98). Catalysed by UDP-N-acetylmuramate dehydrogenase: A9D14_10405.
D-Alanine <=> D-Alanyl-D-alanine. ATP + 2 D-Alanine <=> ADP + Orthophosphate + D-Alanyl-D-alanine (R01150, EC 6.3.2.4). Catalysed by D-alanine-D-alanine ligase: A9D14_07570.
trans,trans-Farnesyl diphosphate => di-trans,poly-cis-Undecaprenyl diphosphate. trans,trans-Farnesyl diphosphate + 8 Isopentenyl diphosphate <=> di-trans,poly-cis-Undecaprenyl diphosphate + 8 Diphosphate (R06447, EC 2.5.1.31). Catalysed by undecaprenyl diphosphate synthase: A9D14_08155.
di-trans,poly-cis-Undecaprenyl diphosphate => di-trans,poly-cis-Undecaprenyl phosphate. di-trans,poly-cis-Undecaprenyl diphosphate + H2O <=> di-trans,poly-cis-Undecaprenyl phosphate + Orthophosphate (R05627, EC 3.6.1.27). Catalysed by undecaprenyl-diphosphatase: A9D14_08785.

Other genes on the map:
A9D14_01925: monofunctional biosynthetic peptidoglycan transglycosylase [K03814; EC 2.4.99.28]
A9D14_01780: hypothetical protein [K05366; EC 2.4.99.28, 3.4.16.4]
A9D14_05230: penicillin-binding protein [K05366; EC 2.4.99.28, 3.4.16.4]
A9D14_12635: penicillin-binding protein [K05366; EC 2.4.99.28, 3.4.16.4]
A9D14_12985: hypothetical protein [K05366; EC 2.4.99.28, 3.4.16.4]
A9D14_10420: cell division protein FtsW [K03588; EC 2.4.99.28]
A9D14_06330: rod shape-determining protein RodA [K05837; EC 2.4.99.28]
A9D14_06335: penicillin-binding protein 2 [K05515; EC 3.4.16.4]
A9D14_06535: hypothetical protein [K07258; EC 3.4.16.4]

This pathway is Peptidoglycan biosynthesis - Croceicoccus marinus.
KEGG pathway cman00550
Class: Metabolism > Glycan biosynthesis and metabolism
